Organism: Brassica oleracea
Source: PlantRegMap

Genes with the motif in their promoter (1280):
LOC106292194, LOC106292264, LOC106292270, LOC106292297, LOC106292335, LOC106292401, LOC106292437, LOC106292531, LOC106292544, LOC106292548, LOC106292634, LOC106292752, LOC106292758, LOC106292779, LOC106292821, LOC106292891, LOC106292913, LOC106292968, LOC106292971, LOC106292995, LOC106293114, LOC106293122, LOC106293135, LOC106293194, LOC106293255,
LOC106293404, LOC106293463, LOC106293486, LOC106293492, LOC106293569, LOC106293592, LOC106293614, LOC106293644, LOC106293674, LOC106293873, LOC106293884, LOC106293892, LOC106293898, LOC106293977, LOC106294003, LOC106294007, LOC106294154, LOC106294230, LOC106294239, LOC106294353, LOC106294382, LOC106294409, LOC106294428, LOC106294457, LOC106294469,
LOC106294472, LOC106294473, LOC106294485, LOC106294569, LOC106294572, LOC106294597, LOC106294656, LOC106294728, LOC106294926, LOC106295042, LOC106295343, LOC106295375, LOC106295380, LOC106295400, LOC106295459, LOC106295483, LOC106295499, LOC106295500, LOC106295523, LOC106295555, LOC106295702, LOC106295713, LOC106295738, LOC106295771, LOC106295792,
LOC106295881, LOC106295889, LOC106295897, LOC106295921, LOC106295927, LOC106295967, LOC106296047, LOC106296052, LOC106296053, LOC106296085, LOC106296089, LOC106296097, LOC106296126, LOC106296178, LOC106296235, LOC106296236, LOC106296265, LOC106296377, LOC106296385, LOC106296387, LOC106296405, LOC106296407, LOC106296412, LOC106296428, LOC106296448,
LOC106296536, LOC106296556, LOC106296616, LOC106296684, LOC106296696, LOC106296763, LOC106296771, LOC106296914, LOC106296918, LOC106297030, LOC106297080, LOC106297111, LOC106297214, LOC106297301, LOC106297331, LOC106297359, LOC106297444, LOC106297490, LOC106297586, LOC106297697, LOC106297761, LOC106297762, LOC106297893, LOC106297895, LOC106297901,
LOC106297960, LOC106297968, LOC106298014, LOC106298035, LOC106298042, LOC106298115, LOC106298152, LOC106298180, LOC106298181, LOC106298239, LOC106298268, LOC106298402, LOC106298441, LOC106298530, LOC106298587, LOC106298590, LOC106298703, LOC106298720, LOC106298853, LOC106299080, LOC106299089, LOC106299101, LOC106299113, LOC106299240, LOC106299303,
LOC106299445, LOC106299529, LOC106299639, LOC106299797, LOC106299803, LOC106299949, LOC106299975, LOC106300132, LOC106300149, LOC106300153, LOC106300247, LOC106300341, LOC106300375, LOC106300400, LOC106300440, LOC106300449, LOC106300510, LOC106300556, LOC106300584, LOC106300591, LOC106300598, LOC106300625, LOC106300639, LOC106300671, LOC106300736,
LOC106300750, LOC106300774, LOC106300806, LOC106300840, LOC106300842, LOC106301038, LOC106301070, LOC106301083, LOC106301145, LOC106301260, LOC106301284, LOC106301336, LOC106301453, LOC106301458, LOC106301466, LOC106301481, LOC106301499, LOC106301538, LOC106301584, LOC106301595, LOC106301726, LOC106301859, LOC106302018, LOC106302033, LOC106302107,
LOC106302116, LOC106302154, LOC106302162, LOC106302172, LOC106302199, LOC106302315, LOC106302356, LOC106302564, LOC106302623, LOC106302730, LOC106302794, LOC106302805, LOC106302835, LOC106302836, LOC106302860, LOC106302874, LOC106302946, LOC106302986, LOC106302994, LOC106303011, LOC106303054, LOC106303096, LOC106303126, LOC106303150, LOC106303167,
LOC106303247, LOC106303318, LOC106303368, LOC106303376, LOC106303392, LOC106303441, LOC106303450, LOC106303498, LOC106303507, LOC106303532, LOC106303581, LOC106303729, LOC106303736, LOC106303757, LOC106303781, LOC106303795, LOC106303824, LOC106303878, LOC106304021, LOC106304025, LOC106304035, LOC106304159, LOC106304215, LOC106304241, LOC106304276,
LOC106304291, LOC106304296, LOC106304332, LOC106304337, LOC106304450, LOC106304471, LOC106304611, LOC106304634, LOC106304740, LOC106304758, LOC106304766, LOC106304776, LOC106304784, LOC106304844, LOC106305040, LOC106305076, LOC106305099, LOC106305248, LOC106305391, LOC106305433, LOC106305439, LOC106305464, LOC106305485, LOC106305498, LOC106305510,
LOC106305542, LOC106305593, LOC106305636, LOC106305690, LOC106305693, LOC106305723, LOC106305740, LOC106305801, LOC106305817, LOC106305825, LOC106305836, LOC106305892, LOC106306006, LOC106306084, LOC106306102, LOC106306136, LOC106306237, LOC106306238, LOC106306252, LOC106306290, LOC106306345, LOC106306388, LOC106306443, LOC106306565, LOC106306591,
LOC106306623, LOC106306650, LOC106306656, LOC106306722, LOC106306742, LOC106306745, LOC106306762, LOC106306783, LOC106306803, LOC106306846, LOC106306860, LOC106306876, LOC106306931, LOC106306942, LOC106306944, LOC106306993, LOC106307020, LOC106307036, LOC106307053, LOC106307061, LOC106307117, LOC106307128, LOC106307224, LOC106307258, LOC106307408,
LOC106307445, LOC106307448, LOC106307496, LOC106307555, LOC106307565, LOC106307570, LOC106307576, LOC106307579, LOC106307618, LOC106307643, LOC106307684, LOC106307715, LOC106307740, LOC106307741, LOC106307776, LOC106307798, LOC106307819, LOC106307830, LOC106307843, LOC106307917, LOC106307925, LOC106307985, LOC106308020, LOC106308025, LOC106308117,
LOC106308119, LOC106308123, LOC106308200, LOC106308222, LOC106308310, LOC106308314, LOC106308396, LOC106308465, LOC106308495, LOC106308539, LOC106308545, LOC106308639, LOC106308672, LOC106308702, LOC106308716, LOC106308720, LOC106308737, LOC106308780, LOC106308790, LOC106308798, LOC106308842, LOC106308893, LOC106308912, LOC106308929, LOC106308950,
LOC106308988, LOC106309005, LOC106309024, LOC106309126, LOC106309174, LOC106309369, LOC106309375, LOC106309388, LOC106309435, LOC106309515, LOC106309518, LOC106309554, LOC106309567, LOC106309605, LOC106309688, LOC106309698, LOC106309700, LOC106309710, LOC106309730, LOC106309763, LOC106309848, LOC106309860, LOC106309889, LOC106309917, LOC106309942,
LOC106310015, LOC106310040, LOC106310051, LOC106310150, LOC106310236, LOC106310251, LOC106310301, LOC106310333, LOC106310391, LOC106310437, LOC106310445, LOC106310451, LOC106310563, LOC106310673, LOC106310751, LOC106310790, LOC106310830, LOC106310839, LOC106310856, LOC106310857, LOC106310945, LOC106310969, LOC106311019, LOC106311020, LOC106311081,
LOC106311129, LOC106311144, LOC106311155, LOC106311253, LOC106311324, LOC106311328, LOC106311357, LOC106311390, LOC106311392, LOC106311455, LOC106311461, LOC106311488, LOC106311593, LOC106311602, LOC106311605, LOC106311743, LOC106311782, LOC106311783, LOC106311800, LOC106311841, LOC106311847, LOC106311902, LOC106311920, LOC106311952, LOC106312000,
LOC106312078, LOC106312105, LOC106312165, LOC106312180, LOC106312200, LOC106312252, LOC106312256, LOC106312272, LOC106312328, LOC106312381, LOC106312390, LOC106312413, LOC106312440, LOC106312499, LOC106312502, LOC106312536, LOC106312561, LOC106312640, LOC106312650, LOC106312659, LOC106312660, LOC106312678, LOC106312771, LOC106312795, LOC106312799,
LOC106312814, LOC106312851, LOC106312902, LOC106312950, LOC106312966, LOC106313052, LOC106313124, LOC106313140, LOC106313150, LOC106313199, LOC106313245, LOC106313246, LOC106313270, LOC106313280, LOC106313290, LOC106313316, LOC106313367, LOC106313438, LOC106313526, LOC106313567, LOC106313738, LOC106313776, LOC106313783, LOC106313784, LOC106313805,
LOC106313869, LOC106313988, LOC106313995, LOC106314019, LOC106314047, LOC106314089, LOC106314155, LOC106314165, LOC106314203, LOC106314216, LOC106314219, LOC106314233, LOC106314237, LOC106314242, LOC106314255, LOC106314286, LOC106314330, LOC106314344, LOC106314354, LOC106314499, LOC106314500, LOC106314573, LOC106314574, LOC106314576, LOC106314588,
LOC106314618, LOC106314706, LOC106314762, LOC106314801, LOC106314812, LOC106314926, LOC106314975, LOC106315002, LOC106315035, LOC106315081, LOC106315122, LOC106315130, LOC106315244, LOC106315318, LOC106315372, LOC106315373, LOC106315381, LOC106315412, LOC106315457, LOC106315468, LOC106315498, LOC106315639, LOC106315643, LOC106315742, LOC106315758,
LOC106315787, LOC106315824, LOC106315839, LOC106315876, LOC106316008, LOC106316013, LOC106316020, LOC106316031, LOC106316053, LOC106316078, LOC106316081, LOC106316094, LOC106316184, LOC106316233, LOC106316240, LOC106316242, LOC106316248, LOC106316331, LOC106316343, LOC106316393, LOC106316403, LOC106316407, LOC106316459, LOC106316466, LOC106316495,
LOC106316559, LOC106316600, LOC106316720, LOC106316753, LOC106316773, LOC106316779, LOC106316826, LOC106316880, LOC106316894, LOC106316909, LOC106316943, LOC106316974, LOC106316979, LOC106316992, LOC106317037, LOC106317060, LOC106317061, LOC106317223, LOC106317291, LOC106317302, LOC106317317, LOC106317356, LOC106317385, LOC106317448, LOC106317461,
LOC106317478, LOC106317487, LOC106317559, LOC106317621, LOC106317818, LOC106317854, LOC106317861, LOC106317877, LOC106317903, LOC106317925, LOC106317926, LOC106317930, LOC106317940, LOC106317949, LOC106317982, LOC106317985, LOC106318013, LOC106318016, LOC106318025, LOC106318028, LOC106318037, LOC106318041, LOC106318154, LOC106318312, LOC106318344,
LOC106318371, LOC106318463, LOC106318481, LOC106318502, LOC106318512, LOC106318513, LOC106318525, LOC106318526, LOC106318585, LOC106318589, LOC106318624, LOC106318632, LOC106318640, LOC106318643, LOC106318653, LOC106318666, LOC106318686, LOC106318689, LOC106318764, LOC106318784, LOC106318810, LOC106318837, LOC106318881, LOC106318884, LOC106318902,
LOC106318922, LOC106319008, LOC106319031, LOC106319036, LOC106319096, LOC106319174, LOC106319229, LOC106319286, LOC106319375, LOC106319389, LOC106319392, LOC106319419, LOC106319499, LOC106319527, LOC106319614, LOC106319720, LOC106319819, LOC106319838, LOC106319864, LOC106319891, LOC106319945, LOC106320006, LOC106320045, LOC106320128, LOC106320181,
LOC106320251, LOC106320287, LOC106320344, LOC106320384, LOC106320460, LOC106320465, LOC106320470, LOC106320496, LOC106320501, LOC106320556, LOC106320564, LOC106320602, LOC106320792, LOC106320799, LOC106320949, LOC106320994, LOC106321067, LOC106321097, LOC106321189, LOC106321197, LOC106321216, LOC106321279, LOC106321319, LOC106321346, LOC106321354,
LOC106321410, LOC106321488, LOC106321507, LOC106321568, LOC106321620, LOC106321654, LOC106321827, LOC106321860, LOC106321866, LOC106322077, LOC106322364, LOC106322498, LOC106322575, LOC106322576, LOC106322583, LOC106322594, LOC106322601, LOC106322643, LOC106322702, LOC106322718, LOC106322764, LOC106322887, LOC106322914, LOC106322958, LOC106323125,
LOC106323157, LOC106323259, LOC106323295, LOC106323442, LOC106323446, LOC106323529, LOC106323535, LOC106323536, LOC106323673, LOC106323674, LOC106323693, LOC106323783, LOC106323821, LOC106323829, LOC106323881, LOC106323894, LOC106323899, LOC106323970, LOC106323974, LOC106324021, LOC106324034, LOC106324082, LOC106324131, LOC106324203, LOC106324215,
LOC106324228, LOC106324249, LOC106324397, LOC106324408, LOC106324435, LOC106324443, LOC106324462, LOC106324469, LOC106324474, LOC106324477, LOC106324534, LOC106324554, LOC106324606, LOC106324610, LOC106324635, LOC106324771, LOC106324787, LOC106324790, LOC106324793, LOC106324795, LOC106324861, LOC106324888, LOC106324913, LOC106324933, LOC106325003,
LOC106325085, LOC106325097, LOC106325221, LOC106325282, LOC106325296, LOC106325315, LOC106325403, LOC106325408, LOC106325549, LOC106325558, LOC106325619, LOC106325744, LOC106325757, LOC106325785, LOC106325806, LOC106325830, LOC106325851, LOC106325937, LOC106325960, LOC106325976, LOC106326014, LOC106326052, LOC106326058, LOC106326067, LOC106326149,
LOC106326156, LOC106326197, LOC106326224, LOC106326280, LOC106326342, LOC106326415, LOC106326455, LOC106326457, LOC106326503, LOC106326535, LOC106326663, LOC106326686, LOC106326691, LOC106326700, LOC106326748, LOC106326783, LOC106326786, LOC106326795, LOC106326820, LOC106326840, LOC106326873, LOC106326930, LOC106326932, LOC106326967, LOC106326982,
LOC106326997, LOC106327014, LOC106327034, LOC106327068, LOC106327261, LOC106327284, LOC106327288, LOC106327290, LOC106327411, LOC106327528, LOC106327533, LOC106327714, LOC106327741, LOC106327762, LOC106327783, LOC106327790, LOC106327830, LOC106327879, LOC106327885, LOC106327896, LOC106327930, LOC106327942, LOC106328121, LOC106328122, LOC106328177,
LOC106328184, LOC106328308, LOC106328320, LOC106328321, LOC106328345, LOC106328375, LOC106328481, LOC106328484, LOC106328518, LOC106328564, LOC106328649, LOC106328660, LOC106328711, LOC106328725, LOC106328735, LOC106328745, LOC106328786, LOC106328800, LOC106328802, LOC106328842, LOC106328855, LOC106328864, LOC106329065, LOC106329120, LOC106329194,
LOC106329203, LOC106329292, LOC106329354, LOC106329375, LOC106329377, LOC106329417, LOC106329542, LOC106329570, LOC106329637, LOC106329741, LOC106329779, LOC106329806, LOC106329836, LOC106329906, LOC106329953, LOC106330006, LOC106330116, LOC106330185, LOC106330281, LOC106330320, LOC106330424, LOC106330453, LOC106330495, LOC106330547, LOC106330708,
LOC106330758, LOC106330779, LOC106330821, LOC106330851, LOC106330898, LOC106330949, LOC106330956, LOC106330966, LOC106330999, LOC106331002, LOC106331022, LOC106331042, LOC106331058, LOC106331064, LOC106331074, LOC106331100, LOC106331107, LOC106331139, LOC106331243, LOC106331258, LOC106331271, LOC106331340, LOC106331393, LOC106331418, LOC106331509,
LOC106331527, LOC106331532, LOC106331665, LOC106331726, LOC106331754, LOC106331777, LOC106331840, LOC106331882, LOC106331920, LOC106332003, LOC106332006, LOC106332075, LOC106332094, LOC106332115, LOC106332435, LOC106332457, LOC106332515, LOC106332531, LOC106332608, LOC106332689, LOC106332711, LOC106332737, LOC106332750, LOC106332786, LOC106332813,
LOC106332823, LOC106332868, LOC106332879, LOC106332943, LOC106332950, LOC106333019, LOC106333034, LOC106333088, LOC106333152, LOC106333164, LOC106333180, LOC106333221, LOC106333229, LOC106333260, LOC106333295, LOC106333395, LOC106333443, LOC106333553, LOC106333609, LOC106333649, LOC106333675, LOC106333708, LOC106333783, LOC106333793, LOC106333857,
LOC106333887, LOC106334012, LOC106334050, LOC106334089, LOC106334091, LOC106334118, LOC106334131, LOC106334140, LOC106334141, LOC106334198, LOC106334201, LOC106334214, LOC106334295, LOC106334317, LOC106334363, LOC106334465, LOC106334519, LOC106334538, LOC106334650, LOC106334666, LOC106334694, LOC106334744, LOC106334920, LOC106334942, LOC106334962,
LOC106334983, LOC106334988, LOC106334997, LOC106335044, LOC106335072, LOC106335085, LOC106335129, LOC106335137, LOC106335161, LOC106335204, LOC106335260, LOC106335282, LOC106335317, LOC106335324, LOC106335326, LOC106335342, LOC106335398, LOC106335399, LOC106335416, LOC106335526, LOC106335591, LOC106335621, LOC106335641, LOC106335645, LOC106335655,
LOC106335671, LOC106335690, LOC106335741, LOC106335765, LOC106335822, LOC106335860, LOC106335866, LOC106335882, LOC106335917, LOC106335937, LOC106335972, LOC106335985, LOC106336006, LOC106336008, LOC106336023, LOC106336092, LOC106336145, LOC106336206, LOC106336219, LOC106336262, LOC106336297, LOC106336319, LOC106336357, LOC106336429, LOC106336485,
LOC106336523, LOC106336529, LOC106336562, LOC106336571, LOC106336632, LOC106336724, LOC106336740, LOC106336790, LOC106336791, LOC106336800, LOC106336835, LOC106336869, LOC106336895, LOC106336939, LOC106336974, LOC106336991, LOC106337042, LOC106337126, LOC106337127, LOC106337161, LOC106337192, LOC106337232, LOC106337276, LOC106337335, LOC106337338,
LOC106337354, LOC106337368, LOC106337377, LOC106337402, LOC106337416, LOC106337454, LOC106337463, LOC106337468, LOC106337484, LOC106337528, LOC106337570, LOC106337587, LOC106337618, LOC106337620, LOC106337675, LOC106337676, LOC106337798, LOC106337826, LOC106338339, LOC106338341, LOC106338370, LOC106338373, LOC106338421, LOC106338492, LOC106338569,
LOC106338575, LOC106338596, LOC106338621, LOC106338704, LOC106338721, LOC106338809, LOC106339004, LOC106339023, LOC106339034, LOC106339091, LOC106339100, LOC106339133, LOC106339249, LOC106339252, LOC106339359, LOC106339474, LOC106339501, LOC106339571, LOC106339574, LOC106339606, LOC106339617, LOC106339647, LOC106339702, LOC106339761, LOC106339763,
LOC106339799, LOC106339835, LOC106339842, LOC106339844, LOC106339847, LOC106339913, LOC106339922, LOC106340004, LOC106340094, LOC106340113, LOC106340221, LOC106340264, LOC106340294, LOC106340343, LOC106340455, LOC106340501, LOC106340507, LOC106340560, LOC106340599, LOC106340614, LOC106340618, LOC106340650, LOC106340660, LOC106340665, LOC106340678,
LOC106340710, LOC106340760, LOC106340860, LOC106340870, LOC106340881, LOC106340937, LOC106340998, LOC106341044, LOC106341084, LOC106341105, LOC106341295, LOC106341381, LOC106341392, LOC106341405, LOC106341449, LOC106341463, LOC106341498, LOC106341540, LOC106341549, LOC106341556, LOC106341613, LOC106341747, LOC106341752, LOC106341767, LOC106341818,
LOC106341890, LOC106341907, LOC106341911, LOC106341973, LOC106341990, LOC106341999, LOC106342010, LOC106342026, LOC106342032, LOC106342039, LOC106342082, LOC106342084, LOC106342096, LOC106342153, LOC106342166, LOC106342167, LOC106342232, LOC106342295, LOC106342325, LOC106342377, LOC106342391, LOC106342398, LOC106342414, LOC106342420, LOC106342451,
LOC106342466, LOC106342483, LOC106342525, LOC106342539, LOC106342575, LOC106342588, LOC106342634, LOC106342642, LOC106342749, LOC106342758, LOC106342808, LOC106342858, LOC106342880, LOC106342981, LOC106343015, LOC106343022, LOC106343061, LOC106343064, LOC106343083, LOC106343134, LOC106343138, LOC106343205, LOC106343280, LOC106343283, LOC106343324,
LOC106343371, LOC106343389, LOC106343461, LOC106343473, LOC106343493, LOC106343536, LOC106343626, LOC106343679, LOC106343681, LOC106343729, LOC106343812, LOC106343826, LOC106343828, LOC106343887, LOC106343926, LOC106344020, LOC106344046, LOC106344059, LOC106344108, LOC106344219, LOC106344276, LOC106344288, LOC106344347, LOC106344520, LOC106344539,
LOC106344598, LOC106344608, LOC106344609, LOC106344658, LOC106344717, LOC106344741, LOC106344751, LOC106344873, LOC106344875, LOC106344915, LOC106344993, LOC106345027, LOC106345119, LOC106345123, LOC106345142, nad4, orf113a, TRNAC-GCA, TRNAD-GUC, TRNAE-UUC, TRNAG-UCC, TRNAI-AAU, TRNAL-AAG, TRNAM-CAU, TRNAN-GUU,
TRNAP-UGG, TRNAQ-CUG, TRNAR-ACG, TRNAR-CCU, TRNAV-CAC

Regulon: LOC106312699 targets
